# Efferocytosis - Paracoccus contaminans
KEGG pathway pcon04148
Organism: Paracoccus contaminans (Prokaryotes > Bacteria > Alphaproteobacteria > Paracoccus)
The steps and any description are KEGG's general ones. This genome's genes are matched to them by orthology.
Class: Cellular Processes > Transport and catabolism

[Genes]
  B0A89_06875: arginase [K01476; EC 3.5.3.1]
  B0A89_03005: ornithine decarboxylase [K01581; EC 4.1.1.17]
  B0A89_04670: ubiquinol-cytochrome c reductase iron-sulfur subunit [K00411; EC 7.1.1.8]
